Sucrose metabolism in Pseudomonas meliae

Class: Glycan biosynthesis. Proteins placed by automatic annotation (unreviewed entries).

Other members. Genes: ALO64_05060 (A0A0P9VBZ9)
